Pathway: Selenocompound metabolism - Trichosporon asahii var. asahii
KEGG pathway tasa00450
Organism: Trichosporon asahii var. asahii (Eukaryotes > Fungi > Basidiomycetes > Tremellomycetes)
Derived from the reference map by orthology, which does not show that the pathway is active here.
Class: Metabolism > Metabolism of other amino acids

Reactions:
Selenate => Adenylyl selenate. ATP + Selenate <=> Diphosphate + Adenylyl selenate (R04929, EC 2.7.7.4). Catalysed by sulfate adenylyltransferase: A1Q1_02920.
Se-Methyl-L-selenocysteine => Methaneselenol. Se-Methyl-L-selenocysteine + H2O <=> Pyruvate + Ammonia + Methaneselenol (R09366, EC 4.4.1.1). Catalysed by cystathionine gamma-lyase: A1Q1_03879.
L-Selenocysteine => L-Selenocystathionine. O-Phosphorylhomoserine + L-Selenocysteine <=> L-Selenocystathionine + Orthophosphate (R04944, EC 2.5.1.48). Catalysed by cystathionine gamma-synthase: A1Q1_00652.
Selenohomocysteine => L-Selenomethionine. Selenohomocysteine + 5-Methyltetrahydropteroyltri-L-glutamate <=> L-Selenomethionine + Tetrahydropteroyltri-L-glutamate (R09365, EC 2.1.1.14). Catalysed by 5-methyltetrahydropteroyltriglutamate--homocysteine methyltransferase: A1Q1_04862.
L-Selenomethionine => Methaneselenol. L-Selenomethionine + H2O <=> Methaneselenol + Ammonia + 2-Oxobutanoate (R04770, EC 4.4.1.1). Catalysed by cystathionine gamma-lyase: A1Q1_03879.
L-Selenomethionine => Selenomethionyl-tRNA(Met). ATP + L-Selenomethionine + tRNA(Met) <=> AMP + Diphosphate + Selenomethionyl-tRNA(Met) (R04773, EC 6.1.1.10). Catalysed by methionyl-tRNA synthetase: A1Q1_01918, A1Q1_02487.
L-Selenocysteine => L-Selenocystathionine. O-Succinyl-L-homoserine + L-Selenocysteine <=> L-Selenocystathionine + Succinate (R04946, EC 2.5.1.48). Catalysed by cystathionine gamma-synthase: A1Q1_00652.
Selenite => Hydrogen selenide. Hydrogen selenide + 3 NADP+ + 3 H2O <=> Selenite + 3 NADPH + 5 H+ (R03596, EC 1.8.1.9). Catalysed by thioredoxin reductase (NADPH): A1Q1_07163.
Methylselenic acid => Methaneselenol. 2 NADPH + 2 H+ + Methylselenic acid <=> 2 NADP+ + 2 H2O + Methaneselenol (R09372, EC 1.8.1.9). Catalysed by thioredoxin reductase (NADPH): A1Q1_07163.
